# Vesicle trafficking > post-Golgi trafficking > vesicle tethering > TRAPP-II complex-specific components

Organism: Trifolium pratense
Source: MapMan bin assignment (PLAZA 5.0)

Vesicle trafficking > post-Golgi trafficking > vesicle tethering > TRAPP-II complex-specific components > component TRS120/VAN4 (3):
TPR.G38909, TPR.G38939, TPR.G40835

Vesicle trafficking > post-Golgi trafficking > vesicle tethering > TRAPP-II complex-specific components > component TRS130/CLUB (1):
TPR.G39014

Vesicle trafficking > post-Golgi trafficking > vesicle tethering > TRAPP-II complex-specific components > component TRAPPC2L (1):
- TPR.G32114

Vesicle trafficking > post-Golgi trafficking > vesicle tethering > TRAPP-II complex-specific components > component TRAPPC13 (2):
TPR.G12057, TPR.G24681

Vesicle trafficking > post-Golgi trafficking > vesicle tethering > TRAPP-II complex-specific components > plant-specific component TRIPP (2):
TPR.G13762, TPR.G33257

Identifier: 22.3.4.6
Parent bin: Vesicle trafficking > post-Golgi trafficking > vesicle tethering
Child terms with annotated genes: Vesicle trafficking > post-Golgi trafficking > vesicle tethering > TRAPP-II complex-specific components > component TRS120/VAN4 (3); Vesicle trafficking > post-Golgi trafficking > vesicle tethering > TRAPP-II complex-specific components > component TRS130/CLUB (1); Vesicle trafficking > post-Golgi trafficking > vesicle tethering > TRAPP-II complex-specific components > component TRAPPC2L (1); Vesicle trafficking > post-Golgi trafficking > vesicle tethering > TRAPP-II complex-specific components > component TRAPPC13 (2); Vesicle trafficking > post-Golgi trafficking > vesicle tethering > TRAPP-II complex-specific components > plant-specific component TRIPP (2)
